Ubiquinone biosynthesis in Desulfotalea psychrophila LSv54

Genome GCF_000025945.1 (Thermodesulfobacteriota); 2 of 9 orthologous groups present.

- AarF, Probable protein kinase of UbiI (COG0661): DP_RS04035 (WP_011188036.1, 450 aa)
- UbiG, 2-polyprenyl-6-hydroxyphenol methylase (COG2227; EC 2.1.1.222): DP_RS00005 (WP_011187246.1, 226 aa), DP_RS11625 (WP_041277937.1, 201 aa), DP_RS14015 (WP_011190003.1, 210 aa), DP_RS16810 (WP_011188896.1, 258 aa)
  a 3-(all-trans-polyprenyl)benzene-1,2-diol + S-adenosyl-L-methionine = a 2-methoxy-6-(all-trans-polyprenyl)phenol + S-adenosyl-L-homocysteine + H(+)
Not found in this genome: UbiC (COG3161), UbiA (COG0382), UbiD (COG0043), UbiX (COG0163), UbiH (COG0654), COQ7 (COG2941), COQ4 (COG5031)
